Organism: Mus musculus
Source: Rat Genome Database disease ontology annotations
Evidence codes: ISO sequence orthology

Genes annotated directly (1):
- Rfxap (regulatory factor X-associated protein): ISO from OMIM; ISO from ClinVar PMID:20197681

Disease: MHC CLASS II DEFICIENCY 4
This disease is an autosomal recessive immunodeficiency characterized by the onset of recurrent, persistent infections from birth, resulting in failure to thrive. Infectious agents include bacteria, viruses, fungi, and protozoa, usually affecting the respiratory and gastrointestinal tract. Laboratory studies show decreased CD4+ T cells, hypogammaglobulinemia, an inverted CD4:CD8 ratio, and absence of MHC type II antigens (HLA-DR, -DQ, and DP) on the surface of antigen-presenting cells.
Identifier: DOID:9006674
Synonyms: BARE LYMPHOCYTE SYNDROME, TYPE II, COMPLEMENTATION GROUP D; MHC2D4
Parent terms: is a MHC class II deficiency
